A KEGG organism pathway
Organism: Mycobacteroides saopaulense (Prokaryotes > Bacteria > Actinomycetota > Mycobacteroides)
Projected from a reference pathway through KEGG orthologs, so not all of it need apply to this organism.

[Reactions]
  UDP-glucose <=> UDP-glucuronate. UDP-glucose + H2O + 2 NAD+ <=> UDP-glucuronate + 2 NADH + 2 H+ (R00286, EC 1.1.1.22). Catalysed by UDPglucose 6-dehydrogenase: MYCSP_20210.
  D-Glucose 1-phosphate => UDP-glucose. UTP + D-Glucose 1-phosphate <=> Diphosphate + UDP-glucose (R00289, EC 2.7.7.9). Catalysed by UTP--glucose-1-phosphate uridylyltransferase: MYCSP_04730.
  D-Ribulose 5-phosphate <=> D-Xylulose 5-phosphate (R01529, EC 5.1.3.1). Catalysed by ribulose-phosphate 3-epimerase: MYCSP_12515.
  D-Ribulose 1-phosphate <=> Glycerone phosphate + Glycolaldehyde (R12696, EC 4.1.2.17). Catalysed by L-fuculose-phosphate aldolase: MYCSP_04535.

Name of this pathway: Pentose and glucuronate interconversions - Mycobacteroides saopaulense
KEGG pathway msao00040
Class: Metabolism > Carbohydrate metabolism
